MapMan bin: Carbohydrate metabolism > plastidial glycolysis
Species: Oryza sativa ssp. japonica
Database: MapMan bin assignment (PLAZA 5.0)
Identifier: 3.12
Parent bin: Carbohydrate metabolism
Child terms with annotated genes: Carbohydrate metabolism > plastidial glycolysis > ATP-dependent phosphofructokinase (2); Carbohydrate metabolism > plastidial glycolysis > fructose-1,6-bisphosphate aldolase (2); Carbohydrate metabolism > plastidial glycolysis > glyceraldehyde 3-phosphate dehydrogenase (2); Carbohydrate metabolism > plastidial glycolysis > phosphoglycerate kinase (1); Carbohydrate metabolism > plastidial glycolysis > phosphoglycerate mutase (1); Carbohydrate metabolism > plastidial glycolysis > enolase (1); Carbohydrate metabolism > plastidial glycolysis > pyruvate kinase (4)

Carbohydrate metabolism > plastidial glycolysis > ATP-dependent phosphofructokinase (2):
LOC4347060 LOC4348582

Carbohydrate metabolism > plastidial glycolysis > fructose-1,6-bisphosphate aldolase (2):
LOC4326074, LOC4349897

Carbohydrate metabolism > plastidial glycolysis > glyceraldehyde 3-phosphate dehydrogenase (2):
- LOC4328446 (glyceraldehyde-3-phosphate dehydrogenase GAPCP1, chloroplastic)
- LOC4341782 (glyceraldehyde-3-phosphate dehydrogenase GAPCP1, chloroplastic)

Carbohydrate metabolism > plastidial glycolysis > phosphoglycerate kinase (1):
LOC4339204

Carbohydrate metabolism > plastidial glycolysis > phosphoglycerate mutase (1):
LOC4330747

Carbohydrate metabolism > plastidial glycolysis > enolase (1):
LOC4346906

Carbohydrate metabolism > plastidial glycolysis > pyruvate kinase (4):
LOC4342564, LOC4333694, LOC4349454, LOC4327173
